L-threonine biosynthesis in Lawsonibacter faecis

Class: Amino-acid biosynthesis. Proteins placed by automatic annotation (unreviewed entries).

Sub-pathway: L-threonine from L-aspartate
Step 1 of 5: aspartate kinase (EC 2.7.2.4). Genes: H8S62_11515 (A0A8J6J7T7)
  L-aspartate + ATP = 4-phospho-L-aspartate + ADP [RHEA:23776]
Step 3 of 5: homoserine dehydrogenase (EC 1.1.1.3). Genes: H8S62_11520 (A0A8J6JKD6)
  L-homoserine + NADP(+) = L-aspartate 4-semialdehyde + NADPH + H(+) [RHEA:15761]
Step 5 of 5: threonine synthase (EC 4.2.3.1). Genes: H8S62_12835 (A0A8J6JN86), thrC (H8S62_05885, A0A8J6MC67)
  O-phospho-L-homoserine + H2O = L-threonine + phosphate [RHEA:10840]
